Cobalamin transport and metabolism - Ruficoccus sp. ZRK36
KEGG pathway rufi04980
Organism: Ruficoccus sp. ZRK36 (Prokaryotes > Bacteria > Verrucomicrobiota > Ruficoccus)
Projected from a reference pathway through KEGG orthologs, so not all of it need apply to this organism.
Only part of this genome's gene assignments is listed here.
Class: Organismal Systems > Digestive system

Interactions and regulation (reference wiring, genes placed by orthology)
Cobamide coenzyme activates scpA/K0V07_15825 [MUT].
Cobamide coenzyme binds meaB.
meaB binds scpA/K0V07_15825 [MUT].

Genes
metH (K0V07_06445): methionine synthase [K00548; EC 2.1.1.13]
K0V07_15825: acyl-CoA mutase large subunit family protein [K01847; EC 5.4.99.2]
scpA (K0V07_15830): methylmalonyl-CoA mutase [K01847; EC 5.4.99.2]
meaB (K0V07_14135): GTPase [K07588; EC 3.6.5.-]
